Pathway: RNA polymerase - Bacillus albus
KEGG pathway balu03020
Organism: Bacillus albus (Prokaryotes > Bacteria > Bacilli > Bacillus)
Derived from the reference map by orthology, which does not show that the pathway is active here.
Class: Genetic Information Processing > Transcription

Genes:
  rpoB (QRY64_02975): DNA-directed RNA polymerase subunit beta [K03043; EC 2.7.7.6]
  rpoC (QRY64_02980): DNA-directed RNA polymerase subunit beta' [K03046; EC 2.7.7.6]
  rpoA (QRY64_03150): DNA-directed RNA polymerase subunit alpha [K03040; EC 2.7.7.6]
  rpoZ (QRY64_22240): DNA-directed RNA polymerase subunit omega [K03060; EC 2.7.7.6]
  rpoE (QRY64_29485): DNA-directed RNA polymerase subunit delta [K03048]
